MapMan bin: Photosynthesis > photophosphorylation > photosystem II > photosynthetic acclimation > regulatory acetylation
Species: Setaria italica
Database: MapMan bin assignment (PLAZA 5.0)
Identifier: 1.1.1.5.2
Parent bin: Photosynthesis > photophosphorylation > photosystem II > photosynthetic acclimation
Child terms with annotated genes: Photosynthesis > photophosphorylation > photosystem II > photosynthetic acclimation > regulatory acetylation > lysine acetyltransferase (NSI) (1)

Photosynthesis > photophosphorylation > photosystem II > photosynthetic acclimation > regulatory acetylation > lysine acetyltransferase (NSI) (1):
Seita.3G202500
